Isopentenyl diphosphate biosynthesis via mevalonate pathway in Legionella shakespearei DSM 23087

Class: Isoprenoid biosynthesis. Proteins placed by automatic annotation (unreviewed entries).

Other members. Genes: Lsha_2485 (A0A0W0YL38)
